Organism: Puniceicoccus vermicola. Proteins placed by automatic annotation (unreviewed entries).

Member: acyl phosphate:glycerol-3-phosphate acyltransferase (EC 2.3.1.275). Genes: plsY (H5P30_21455, A0A7X1E664)
  an acyl phosphate + sn-glycerol 3-phosphate = a 1-acyl-sn-glycero-3-phosphate + phosphate [RHEA:34075]
Member: phosphate acyltransferase (EC 2.3.1.274). Genes: plsX (H5P30_03690, A0A7X1E4R0)
  a fatty acyl-[ACP] + phosphate = an acyl phosphate + holo-[ACP] [RHEA:42292]

Pathway: phospholipid metabolism (lipid metabolism) in Puniceicoccus vermicola.
